Phosphatidylcholine biosynthesis in Verticillium nonalfalfae

Class: Phospholipid metabolism. Proteins placed by automatic annotation (unreviewed entries).

Member: phosphatidylethanolamine N-methyltransferase (EC 2.1.1.17). Genes: CHO2 (D7B24_004721, A0A3M9YEW3)
  a 1,2-diacyl-sn-glycero-3-phosphoethanolamine + S-adenosyl-L-methionine = a 1,2-diacyl-sn-glycero-3-phospho-N-methylethanolamine + S-adenosyl-L-homocysteine + H(+) [RHEA:11164]
Member: phosphatidyl-N-methylethanolamine N-methyltransferase (EC 2.1.1.71). Genes: OPI3 (D7B24_003438, A0A3M9YKA8)
  a 1,2-diacyl-sn-glycero-3-phospho-N-methylethanolamine + S-adenosyl-L-methionine = a 1,2-diacyl-sn-glycero-3-phospho-N,N-dimethylethanolamine + S-adenosyl-L-homocysteine + H(+) [RHEA:32735]
  a 1,2-diacyl-sn-glycero-3-phospho-N,N-dimethylethanolamine + S-adenosyl-L-methionine = a 1,2-diacyl-sn-glycero-3-phosphocholine + S-adenosyl-L-homocysteine + H(+) [RHEA:32739]
